Protein lipoylation via endogenous pathway in Arachidicoccus soli

Class: Protein modification. Proteins placed by automatic annotation (unreviewed entries).

Sub-pathway: protein N(6)-(lipoyl)lysine from octanoyl-[acyl-carrier-protein]
Step 1 of 2: lipoyl(octanoyl) transferase (EC 2.3.1.181). Genes: lipB (D6B99_00945, A0A386HLD8)
  octanoyl-[ACP] + L-lysyl-[protein] = N(6)-octanoyl-L-lysyl-[protein] + holo-[ACP] + H(+) [RHEA:17665]
Step 2 of 2: lipoyl synthase (EC 2.8.1.8). Genes: lipA (D6B99_03030, A0A386HLA3)
  [[Fe-S] cluster scaffold protein carrying a second [4Fe-4S](2+) cluster] + N(6)-octanoyl-L-lysyl-[protein] + 2 oxidized [2Fe-2S]-[ferredoxin] + 2 S-adenosyl-L-methionine + 4 H(+) = [[Fe-S] cluster scaffold protein] + N(6)-[(R)-dihydrolipoyl]-L-lysyl-[protein] + 4 Fe(3+) + 2 hydrogen sulfide + 2 5'-deoxyadenosine + 2 L-methionine + 2 reduced [2Fe-2S]-[ferredoxin] [RHEA:16585]
